Organism: Apiotrichum porosum. Proteins placed by automatic annotation (unreviewed entries).

Other members. Genes: SIZ1 (EHS24_001169, A0A427XJR0), UBA2 (EHS24_007898, A0A427XSA2), EHS24_001110 (A0A427YBT8)

Pathway: protein sumoylation (protein modification) in Apiotrichum porosum.
